Energy Metabolism in Caenispirillum salinarum AK4
Subsystem of EMBL GEMs Caenispirillum salinarum AK4, a genome-scale metabolic model of Caenispirillum salinarum AK4. It holds 5 reactions and 6 genes.
The model file names no subsystems; reactions are grouped by the subsystem or pathway that their identifiers have in BiGG, VMH, KEGG or MetaCyc, so a group may be only a fragment of its pathway.

- 2 Fe3+ [extracellular space] + Ubiquinol [cytosol] → 2 Fe2+ [extracellular space] + 2 H+ [extracellular space] + Ubiquinone [cytosol]. Quinon:iron(III) oxidoreductase, no gene assigned.
- 3 H+ [cytosol] + NADH [cytosol] + Ubiquinone [cytosol] → NAD+ [cytosol] + 2 H+ [extracellular space] + Ubiquinol [cytosol]. NADH dehydrogenase, encoded by WP_009539427.1.
- Ferrocytochrome c C42H53FeN8O6S2 + Ferricytochrome c ⇌ Ferricytochrome b + Ferrocytochrome C in the cytosol. Cytochrome b Cytochrome c electron transfer, encoded by WP_009540500.1.
- Menaquinol 8 [cytosol] + 2 Ferricytochrome b [cytosol] → Menaquinone 8 [cytosol] + 2 H+ [periplasm] + 2 Ferrocytochrome c C42H53FeN8O6S2 [cytosol]. Cytochrome b Menaquinone oxidoreductase, encoded by WP_009540305.1.
- 2 H+ [cytosol] + H2 [cytosol] + Menaquinone 8 [cytosol] → Menaquinol 8 [cytosol] + 2 H+ [extracellular space]. Hydrogenase (menaquinone8: 2 protons), encoded by WP_009540199.1 and WP_009540200.1 and WP_043644583.1.